Chlorella Ohadii GEM (fayazsoleymani/c_ohadii_GEM): chlorophyll a biosynthesis II
Organism: Chlorella ohadii
4 reactions and 2 genes.
The model file names no subsystems; reactions are grouped by the subsystem or pathway that their identifiers have in BiGG, VMH, KEGG or MetaCyc, so a group may be only a fragment of its pathway.

reaction | equation | compartment | EC | gene rule | PMID
RXN-7664: geranylgeranyl-chlorophyll a reductase | geranylgeranyl chlorophyll a + H+ + NADPH → dihydrogeranylgeranyl chlorophyll a + NADP+ | chloroplast | - | KAI7845337.1 | -
RXN-7665: dihydrogeranylgeranyl-chlorophyll a reductase | dihydrogeranylgeranyl chlorophyll a + H+ + NADPH → tetrahydrogeranylgeranyl chlorophyll a + NADP+ | chloroplast | - | KAI7845337.1 | -
RXN-7666: tetrahydrogeranylgeranyl-chlorophyll a reductase | tetrahydrogeranylgeranyl chlorophyll a + H+ + NADPH → chlorophyll a + NADP+ | chloroplast | - | KAI7845337.1 | -
RXN-5286: 3,8-divinyl-chlorophyllide 8-vinyl reductase;3,8-divinyl chlorophyllide a 8-vinyl-reductase (NADPH) | 3,8-divinyl chlorophyllide a [mitochondrion] + H+ [mitochondrion] + NADPH [mitochondrion] + 9.41267e-05 prot_KAI7844732.1 [0] → NADP+ [mitochondrion] + chlorophyllide a [mitochondrion] | several | 1.3.1.75 | KAI7839258.1 | -